Kynurenine pathway and links to cell senescence
Organism: Rattus norvegicus. WikiPathways WP5044.
This pathway was inferred from Homo sapiens pathway WP5044.gpml (WP5044_r134362) with a 86.0% conversion rate.
Classified as: cellular senescence pathway; kynurenine metabolic pathway

Most studies were done on C. elegans and mice or in vitro on human/ mouse cells

The kynurenine pathway is the major path for Tryptophan (Trp) breakdown (Castro-Portuguez & Sutphin, 2020; Dalton et al.,2020; Kondrikov et al., 2020; Li, Oxenkrug & Yang, 2017; Lindquist et al., 2020; Lugo-Huitron et al., 2013; Oxenkrug, 2011; Platten et al., 2019; Savitz, 2019; Soegdrageret al., 2019; Tan & Guillemin, 2019). The kynurenine (Kyn)/Trp ratio is proposed to be an accurate indicator of biological age as well as an indicator of risk for age-related diseases (Castro-Portuguez & Sutphin, 2020;  Li et al., 2017; Lindquist et al., 2020; Oxenkrug, 2011; Platten et al., 2019; Savitz, 2019; Soegdrageret al., 2019). 
 
The first and also rate-limiting enzymes that determine rate of Trp conversion into N-formylkynurenine and further on into Kyn are tryptophan-2,3-dioxygenase (TDO) and indoleamine-2,3-dioxygenase (IDO), out of which the IDO isoform IDO1 is the most important (Castro-Portuguez & Sutphin, 2020; Dalton et al.,2020;  Li et al., 2017; Lindquist et al., 2020; Lugo-Huitron et al., 2013; Minhas et al., 2018; Oxenkrug, 2011; Platten et al., 2019; Savitz, 2019; Soegdrageret al., 2019; Tan & Guillemin, 2019). This catalytic enzyme is activated by pro-inflammatory cytokines such as interleukins, interferons gamma and beta or the aryl hydrocarbon receptor (AhR) (Castro-Portuguez & Sutphin, 2020; Dalton et al.,2020; Kondrikov et al., 2020; Li et al., 2017; Lindquist et al., 2020; Lugo-Huitron et al., 2013; Oxenkrug, 2011; Platten et al., 2019; Savitz, 2019; Soegdrageret al., 2019; Tan & Guillemin, 2019). 
 
Next, N-formylkynurenine is converted either into kynurenic acid by a kynurenine aminotransferase (KAT), anthranilic acid by kynureninase or, into Kyn by formidase (AFMID) (Castro-Portuguez & Sutphin, 2020). Kyn can alter the regulation of cell cycle and proliferation and induce oxidative stress through by inducing the transcription of multiple miRNAs (Dalton et al., 2020),  activating the p53/p21 pathway (Kondrikov et al., 2020) and  binding to AhR, resulting in a positive feedback loop, while further promoting oxidative stress (Castro-Portuguez & Sutphin, Dalton et al., 2020; 2020, Kondrikov et al., 2020). 
 
Kyn is further converted into 3-hydroxykynurenine (3HK) by kynurenine monooxygenase (KMO), then Kynureninase converts 3HK into 3-hydroxyanthranilic acid (3HAA) and then into 2-amino-3-carboxymuconate-6-semialdehyde (ACMSA) (Castro-Portuguez & Sutphin, 2020, Lindquist et al., 2020; Lugo-Huitron et al., 2013; Platten et al., 2019; Savitz, 2019; Tan & Guillemin, 2019). 3-HK can alternatively be converted into xanthurenic acid, a metabolite that modulates the tetrahydrobiopterin (BH4) pathway,(Tan & Guillemin, 2019). 3HAA can be converted either into quinolinic acid and from there enter the de novo NAD synthesis due to the enzymatic action of nicotinate-nucleotide pyrophosphorylase (QPRT), or it can be converted into 2-aminomuconate-6-semialdehyde (AMSA) which can be converted into glutaryl-CoA and enter the TCA cycle and glycolysis (Castro-Portuguez & Sutphin, 2020; Lindquist et al., 2020; Lugo-Huitron et al., 2013; Platten et al., 2019; Savitz, 2019; Tan & Guillemin, 2019). 

Kynurenine Pathway Library (https://enamine.net/hit-finding/focused-libraries/view-all/immuno-oncology-library/kynurenine-pathway-library) was also used as a reference for this pathway.

Interactions (the order is not curated; it follows the arrows of the diagram):
1. (Ifng, Liposaccharides, PGE2, Ifnb1, Tnf, TGFβ, Ahr, Tlr4, Il1r2) stimulates Ido1 (PMID 31954874)
2. Ido1 leads to Depletion of cytosolic tryptophan (dashed line; PMID 31954874)
3. Depletion of cytosolic tryptophan stimulates Eif2ak4 (PMID 31954874, 31736978)
4. Eif2ak4 inhibits Eif2ak1 + Cell cycle arrest
5. Ifng stimulates Ido2 (PMID 31790802)
6. Ifng leads to BH4 (PMID 20811799)
7. Tryptophan leads to [Serotonin/Melatonin Pathway]
8. Tryptophan leads to Depletion of cytosolic tryptophan (dashed line; PMID 31736978)
9. Tryptophan is converted to N-Formylkynurenine (catalysed by Tdo2, Ido1, Ido2; PMID 31954874)
10. [Serotonin/Melatonin Pathway] is converted to Melatonin
11. [Serotonin/Melatonin Pathway] leads to Reduction of ROS (dashed line)
12. Melatonin leads to [JNK Signaling Pathway] (PMID 28118532)
13. [JNK Signaling Pathway] stimulates Foxo1 (PMID 28118532)
14. Foxo1 binds IDO1 promoter (PMID 28118532)
15. IDO1 promoter -- Ido1 (PMID 28118532)
16. N-Formylkynurenine is converted to Kynurenic acid (catalysed by Aadat)
17. N-Formylkynurenine is converted to Kynurenine (catalysed by Afmid; PMID 31954874)
18. N-Formylkynurenine is converted to Anthranilic acid (catalysed by Kynu)
19. Kynurenine binds Ahr (PMID 31954874, 31790802, 31736978)
20. Kynurenine stimulates Tp53 (PMID 31812582)
21. Kynurenine inhibits miR-210-3p (PMID 31790802)
22. Kynurenine stimulates miR-493-5p (PMID 31790802)
23. Kynurenine -- other miRNAs (PMID 31790802)
24. Kynurenine is converted to 3-HK (catalysed by Kmo)
25. Ahr -- [AhR Signaling Pathway] (PMID 31812582)
26. [AhR Signaling Pathway] inhibits Autophagy (PMID 31812582)
27. [AhR Signaling Pathway] stimulates Oxidative stress (PMID 31812582)
28. Tp53 stimulates Cdkn1a (PMID 31812582)
29. Cdkn1a is converted to Senescence (PMID 31812582)
30. miR-210-3p leads to Protection against ROS (PMID 31790802)
31. miR-210-3p inhibits Apoptosis (PMID 31790802)
32. miR-493-5p inhibits AC131483.1
33. AC131483.1 stimulates Apoptosis (PMID 31790802)
34. AC131483.1 inhibits Cell differentiation (PMID 31790802)
35. AC131483.1 inhibits Cell proliferation (PMID 31790802)
36. other miRNAs -- Glutathionine metabolism
37. Glutathionine metabolism leads to Reduction of ROS (dashed line)
38. 3-HK is converted to Xanthurenic acid (catalysed by Aadat)
39. 3-HK is converted to 3-HAA (catalysed by Kynu)
40. 3-HK stimulates Arachidonic acid metabolism; Lipid peroxidation (dashed line; PMID 20811799)
41. Xanthurenic acid leads to BH4 (PMID 31616242)
42. 3-HAA is converted to Cinnavalininate
43. 3-HAA is converted to ACMSA (catalysed by Haao)
44. 3-HAA stimulates Arachidonic acid metabolism; Lipid peroxidation (dashed line; PMID 20811799)
45. ACMSA is converted to Quinolinic acid
46. ACMSA is converted to AMSA (catalysed by Acmsd)
47. Quinolinic acid stimulates Nos1 (PMID 20811799)
48. Quinolinic acid stimulates Arachidonic acid metabolism; Lipid peroxidation (dashed line; PMID 20811799)
49. Quinolinic acid is converted to NAMN (catalysed by Qprt)
50. NAMN is converted to NAAD
51. NAAD is converted to NAD+
52. NAD+ -- change in NAD+/NADH
53. NAD+ leads to ([TCA Cycle], [Glycolysis]) (dashed line)
54. AMSA is converted to Picolinic acid
55. AMSA is converted to glutaryl-coA
56. Picolinic acid stimulates Nos1 (PMID 20811799)
57. Picolinic acid stimulates Arachidonic acid metabolism; Lipid peroxidation (dashed line; PMID 20811799)
58. glutaryl-coA is converted to Glutaconyl-CoA
59. Glutaconyl-CoA is converted to Crotonyl-CoA
60. Crotonyl-CoA is converted to (S)-3-hydroxy- butanoyl-CoA
61. (S)-3-hydroxy- butanoyl-CoA is converted to acetoacetyl-CoA
62. acetoacetyl-CoA is converted to Acetyl-CoA
63. Acetyl-CoA leads to ([TCA Cycle], [Glycolysis])
64. Acetyl-CoA is converted to Coenzyme A
65. Anthranilic acid is converted to 3-HAA
66. (BH4, Nos1) leads to Inflammation (dashed line; PMID 31616242)
67. Arachidonic acid metabolism stimulates Inflammation (PMID 20811799)
68. Fatty Acid Oxidation stimulates Qprt (PMID 31676443)

Genes and proteins (24): Kmo, Ifng, Ido1, Eif2ak1, Haao, Nos1, Cat, Tp53, Acmsd, Foxo1, Tdo2, Kynu, AC131483.1, Cdkn1a, Afmid, Qprt, Aadat, Ido2, Ifnb1, Tnf, Ahr, Tlr4, Il1r2, Eif2ak4

Metabolites: BH4 (CHEBI:15372), Glutaconyl-CoA (HMDB01290), ACMSA (PubChem-compound 5280673), NAAD (HMDB01179), Anthranilic acid (CHEBI:30754), Kynurenic acid (CHEBI:18344), Coenzyme A (CHEBI:15346), 3-HK (CHEBI:1547), Cinnavalininate (CHEBI:3715), glutaryl-coA (CHEBI:15524), Kynurenine (CHEBI:28683), 3-HAA (CHEBI:15793), Picolinic acid (HMDB02243), AMSA (CHEBI:15745), acetoacetyl-CoA (Wikidata Q2639429), NAMN (CHEBI:15763), Melatonin (CHEBI:16796), NAD+ (CHEBI:15846), N-Formylkynurenine (CHEBI:18377), Xanthurenic acid (HMDB00881), Acetyl-CoA (HMDB01206), PGE2 (CHEBI:606564), Crotonyl-CoA (CHEBI:15473), Tryptophan (CHEBI:27897), Quinolinic acid (HMDB00232), (S)-3-hydroxy- butanoyl-CoA (Wikidata Q27089442)

Linked pathways: Serotonin/Melatonin Pathway; NAD de novo Synthesis; AhR Signaling Pathway; TCA Cycle; JNK Signaling Pathway; Glycolysis
Diagram labels: Central Kynurenine Pathway; 99%
Notes on components:
- Kmo: Mitochondral-associated enzyme
- TGFβ: P01137; P10600; P61812
- Ahr: mice stem cells used
Literature for components:
- Kmo: PMID 31954874
- miR-210-3p: PMID 31790802
- Ifng: PMID 31954874, 31676443, 20811799
- NAD+: PMID 31954874
- Afmid: PMID 31954874
- Ahr: PMID 31812582
- Tlr4: PMID 31954874, 20811799
- Il1r2: PMID 31954874, 20811799, 30980044, 31736978
References:
- (2017) Regulating the balance between the kynurenine and serotonin pathways of tryptophan metabolism FEBS J.. PMID 28118532
- Sorgdrager FJH et al. . PMID 31736978
- Denise Slenter Tryptophan catabolism leading to NAD+ production (Homo sapiens) https://www.wikipathways.org/index.php/Pathway:WP4210. WikiPathways WP4210
- Alicia Usategui et al. (2020) Role of tryptophan metabolism on senescent synovial fibroblasts https://www.jimmunol.org/content/204/1_Supplement/79.14; Role of tryptophan metabolism on senescent synovial fibroblasts; 2020; The Journal of Immunology. DOI 10.4049/jimmunol.204.Supp.79.14
- Castro-Portuguez R et al. (2020) Kynurenine pathway, NAD + synthesis, and mitochondrial function: Targeting tryptophan metabolism to promote longevity and healthspan Exp Gerontol. PMID 31954874
- Tan VX et al. (2019) Kynurenine Pathway Metabolites as Biomarkers for Amyotrophic Lateral Sclerosis. Front Neurosci. PMID 31616242
- Tryptophan metabolism, map00380 https://www.genome.jp/dbget-bin/www_bget?pathway:map00380. KEGG Pathway map00380
- Lindquist C et al. (2020) Increased fatty acid oxidation and mitochondrial proliferation in liver are associated with increased plasma kynurenine metabolites and nicotinamide levels in normolipidemic and carnitine-depleted rats. Biochim Biophys Acta Mol Cell Biol Lipids. PMID 31676443
- Dalton S et al. (2020) Accumulation of kynurenine elevates oxidative stress and alters microRNA profile in human bone marrow stromal cells. Exp Gerontol. PMID 31790802
- Kondrikov D et al. (2020) Kynurenine inhibits autophagy and promotes senescence in aged bone marrow mesenchymal stem cells through the aryl hydrocarbon receptor pathway. Exp Gerontol. PMID 31812582
- Savitz J (2020) The kynurenine pathway: a finger inevery pie. Mol Psychiatry. PMID 30980044
- Oxenkrug GF (2011) Interferon-gamma-inducible kynurenines/pteridines inflammation cascade: implications for aging and aging-associated psychiatric and medical disorders. J Neural Transm (Vienna). PMID 20811799